DTTP biosynthesis in Corallococcus exercitus

Class: Pyrimidine metabolism. Proteins placed by automatic annotation (unreviewed entries).

Member: thymidylate synthase (EC 2.1.1.45). Genes: thyA (HMI49_33680, A0A3A8HPR1)
  dUMP + (6R)-5,10-methylene-5,6,7,8-tetrahydrofolate = 7,8-dihydrofolate + dTMP [RHEA:12104]
